Lactobacillus acidifarinae DSM 19394 (Tjmoutinho/Lactobacillus): Vitamin B6 metabolism
Organism: Levilactobacillus acidifarinae DSM 19394 = JCM 15949
5 reactions and 2 genes.
The model file names no subsystems; reactions are grouped by the subsystem or pathway that their identifiers have in BiGG, VMH, KEGG or MetaCyc, so a group may be only a fragment of its pathway.

- H2O + NAD + D-Erythrose4-phosphate -> NADH + 2 H+ + 4-Phosphoerythronate in the cytosol. D-erythrose 4-phosphate:NAD+ oxidoreductase (EC 1.2.1.72), encoded by 1423715_._3_._peg_._1929.
- ATP + Pyridoxal <-> ADP + Pyridoxal phosphate + H+ in the cytosol. ATP:pyridoxal 5'-phosphotransferase (EC 2.7.1.35), encoded by 1423715_._3_._peg_._2126.
- ATP + Pyridoxol <-> ADP + H+ + Pyridoxine phosphate in the cytosol. ATP:pyridoxine 5'-phosphotransferase (EC 2.7.1.-, 2.7.1.35), encoded by 1423715_._3_._peg_._2126.
- ATP + PM <-> ADP + H+ + Pyridoxamine phosphate in the cytosol. ATP:pyridoxal 5'-phosphotransferase (EC 2.7.1.35), encoded by 1423715_._3_._peg_._2126.
- L-Glutamine + Glyceraldehyde3-phosphate + D-Ribulose5-phosphate -> 3 H2O + Phosphate + Pyridoxal phosphate + L-Glutamate + H+ in the cytosol. Pyridoxal 5-phosphate synthase, no gene assigned.

Genes: 1423715_._3_._peg_._1929, 1423715_._3_._peg_._2126